Vesicle trafficking > post-Golgi trafficking > clathrin coated vesicle (CCV) machinery > AP-4 vacuole cargo adaptor complex
Lolium perenne, MapMan bin assignment (PLAZA 5.0)

Identifier: 22.3.1.5
Parent bin: Vesicle trafficking > post-Golgi trafficking > clathrin coated vesicle (CCV) machinery
Child terms with annotated genes: Vesicle trafficking > post-Golgi trafficking > clathrin coated vesicle (CCV) machinery > AP-4 vacuole cargo adaptor complex > large subunit epsilon (AP4E) (1); Vesicle trafficking > post-Golgi trafficking > clathrin coated vesicle (CCV) machinery > AP-4 vacuole cargo adaptor complex > large subunit beta (AP4B) (1); Vesicle trafficking > post-Golgi trafficking > clathrin coated vesicle (CCV) machinery > AP-4 vacuole cargo adaptor complex > medium subunit mu (AP4M) (1); Vesicle trafficking > post-Golgi trafficking > clathrin coated vesicle (CCV) machinery > AP-4 vacuole cargo adaptor complex > small subunit sigma (AP4S) (1)

Vesicle trafficking > post-Golgi trafficking > clathrin coated vesicle (CCV) machinery > AP-4 vacuole cargo adaptor complex > large subunit epsilon (AP4E) (1):
- V3.Lp_chr3_0G22422

Vesicle trafficking > post-Golgi trafficking > clathrin coated vesicle (CCV) machinery > AP-4 vacuole cargo adaptor complex > large subunit beta (AP4B) (1):
V3.Lp_chr3_0G13444

Vesicle trafficking > post-Golgi trafficking > clathrin coated vesicle (CCV) machinery > AP-4 vacuole cargo adaptor complex > medium subunit mu (AP4M) (1):
V3.Lp_chr2_0G4776

Vesicle trafficking > post-Golgi trafficking > clathrin coated vesicle (CCV) machinery > AP-4 vacuole cargo adaptor complex > small subunit sigma (AP4S) (1):
- V3.Lp_chr7_0.1G5908
